Lipoprotein biosynthesis (diacylglyceryl transfer) in Flagellimonas lutimaris

Class: Protein modification. Proteins placed by automatic annotation (unreviewed entries).

Member: phosphatidylglycerol--prolipoprotein diacylglyceryl transferase (EC 2.5.1.145). Genes: lgt (D2V08_13545, A0A3A1NAD7)
  L-cysteinyl-[prolipoprotein] + a 1,2-diacyl-sn-glycero-3-phospho-(1'-sn-glycerol) = an S-1,2-diacyl-sn-glyceryl-L-cysteinyl-[prolipoprotein] + sn-glycerol 1-phosphate + H(+) [RHEA:56712]
